Phenylpropanoid biosynthesis - Carex rostrata (bottle sedge)
KEGG pathway crot00940
Organism: Carex rostrata (bottle sedge) (Eukaryotes > Plants > Monocots > Sedge family)
Derived from the reference map by orthology, which does not show that the pathway is active here.
Only part of this genome's gene assignments is listed here.
Class: Metabolism > Biosynthesis of other secondary metabolites

Reactions
4-Hydroxycinnamyl aldehyde => 4-Coumaryl alcohol. 4-Hydroxycinnamyl aldehyde + NADPH + H+ <=> 4-Coumaryl alcohol + NADP+ (R07437, EC 1.1.1.195). Catalysed by cinnamyl-alcohol dehydrogenase: 144564119.
Caffeoyl-CoA => Feruloyl-CoA. S-Adenosyl-L-methionine + Caffeoyl-CoA <=> S-Adenosyl-L-homocysteine + Feruloyl-CoA (R01942, EC 2.1.1.104). Catalysed by caffeoyl-CoA O-methyltransferase: CCOAOMT1 (144553539).
Coniferyl aldehyde => Coniferyl alcohol. Coniferyl alcohol + NADP+ <=> Coniferyl aldehyde + NADPH + H+ (R02593, EC 1.1.1.195). Catalysed by cinnamyl-alcohol dehydrogenase: 144564119.
Sinapoyl aldehyde => Sinapyl alcohol. Sinapyl alcohol + NADP+ <=> Sinapoyl aldehyde + NADPH + H+ (R03918, EC 1.1.1.195). Catalysed by cinnamyl-alcohol dehydrogenase: 144564119.
Caffeic aldehyde => Caffeyl alcohol. Caffeic aldehyde + NADPH + H+ <=> Caffeyl alcohol + NADP+ (R06571, EC 1.1.1.195). Catalysed by cinnamyl-alcohol dehydrogenase: 144564119.
Coniferyl alcohol <=> Guaiacyl lignin (R02596, EC 1.11.1.7). Catalysed by peroxiredoxin 6: PER1 (144565293).
Sinapyl alcohol <=> Syringyl lignin (R03919, EC 1.11.1.7). Catalysed by peroxiredoxin 6: PER1.
5-Hydroxyconiferyl alcohol <=> 5-Hydroxy-guaiacyl lignin (R07443, EC 1.11.1.7). Catalysed by peroxiredoxin 6: PER1.
5-Hydroxyconiferaldehyde => 5-Hydroxyconiferyl alcohol. 5-Hydroxyconiferaldehyde + NADPH + H+ <=> 5-Hydroxyconiferyl alcohol + NADP+ (R06570, EC 1.1.1.195). Catalysed by cinnamyl-alcohol dehydrogenase: 144564119.
5-Hydroxyferuloyl-CoA => Sinapoyl-CoA. 5-Hydroxyferuloyl-CoA + S-Adenosyl-L-methionine <=> Sinapoyl-CoA + S-Adenosyl-L-homocysteine (R06578, EC 2.1.1.104). Catalysed by caffeoyl-CoA O-methyltransferase: CCOAOMT1.
4-Coumaryl alcohol <=> p-Hydroxyphenyl lignin (R04007, EC 1.11.1.7). Catalysed by peroxiredoxin 6: PER1.

Modules complete in this genome
Flavanone biosynthesis, phenylalanine => naringenin (M00137)
